Proline biosynthesis V (from arginine)

Organism: Digitaria exilis
Source: Plant Reactome R-DEX-1119318; GO: L-proline biosynthetic process (GO:0055129)

Inferred computationally, by protein orthology, from the curated rice pathway; names of forms and residue numbers follow that pathway's proteins.

Parent pathway: Amino acid biosynthesis

Steps, following the curated links (steps without a link are placed after those that make their inputs):

1. ornithine carbamoyltransferase
Equation: L-Cit + Pi -> L-Orn + CAP
Takes place in: cytosol
Enzyme or catalyst: Homologues of ornithine carbamoyltransferase (LOC_OS02G47590), ornithine carbamoyltransferase activity (EC 2.1.3.3)
Where:
  L-Cit = L-citrulline zwitterion
  L-Orn = L-ornithinium(1+)
  CAP = carbamoyl phosphate(2-)
  Homologues of ornithine carbamoyltransferase (LOC_OS02G47590) = any of Dexi1B01G0023490, Dexi1A01G0024580
Follows, from another pathway: Synthesis of L-Ornithine catalyzed by acetyltransferase (in Arginine biosynthesis); Synthesis of L-Ornithine catalyzed by deacetylase (in Arginine biosynthesis); arginase (in Citrulline biosynthesis)
Followed by: step 2
Leads on, in another pathway, to: ornithine aminotransferase (L-glutamate-5-semialdehyde to L-ornithine) (in Citrulline biosynthesis)

2. ornithine aminotransferase
Equation: L-Orn + 2OG -> L-Glu5S + L-Glu
Takes place in: cytosol
Enzyme or catalyst: Homologues of aminotransferase (LOC_OS03G44150), L-ornithine transaminase activity (EC 2.6.1.13)
Where:
  2OG = 2-oxoglutarate(2-)
  L-Glu5S = L-glutamic 5-semialdehyde zwitterion
  L-Glu = L-glutamate(1-)
  Homologues of aminotransferase (LOC_OS03G44150) = any of Dexi9A01G0015390, Dexi9B01G0013120
Follows, from another pathway: arginase (in Citrulline biosynthesis); glutamate-5-semialdehyde dehydrogenase (in Citrulline biosynthesis)
Followed by: step 1
Leads on, in another pathway, to: ornithine carbamoyltransferase (L-ornithine to L-citrulline) (in Citrulline biosynthesis)

3. pyrroline-5-carboxylate reductase
Equation: 1PYR-5COOH + NAD(P)H + H+ -> L-Pro + NAD(P)+
Takes place in: cytosol
Enzyme or catalyst: Dexi5A01G0038650, pyrroline-5-carboxylate reductase activity (EC 1.5.1.2)
Where:
  1PYR-5COOH = (S)-1-pyrroline-5-carboxylate
  NAD(P)H = any of NADH, NADPH
  L-Pro = L-proline zwitterion
  NAD(P)+ = any of NAD+, NADP+

Members (5): Dexi1A01G0024580, Dexi1B01G0023490, Dexi5A01G0038650, Dexi9A01G0015390, Dexi9B01G0013120